OGLUM01G13370 targets
Oryza glumaepatula, PlantRegMap

Method: promoter scan with the factor's binding motif, no further support

Genes with the motif in their promoter (694):
OGLUM11G13880, OGLUM03G17170, OGLUM04G10070, OGLUM12G15080, OGLUM01G41600, OGLUM04G11890, OGLUM01G22580, OGLUM01G37930, OGLUM08G24850, OGLUM01G48900, OGLUM05G22610, OGLUM09G17810, EPlOGLuG00000000801, OGLUM07G25140, OGLUM05G10290, OGLUM01G08520, OGLUM01G40990, OGLUM05G24550, OGLUM01G17730, OGLUM06G06050, OGLUM06G14940, OGLUM12G20200, OGLUM09G09950, OGLUM11G03250, OGLUM08G18400,
OGLUM07G14630, OGLUM01G20030, OGLUM01G00440, OGLUM03G05610, EPlOGLuG00000000797, OGLUM01G14850, OGLUM02G38310, EPlOGLuG00000000300, OGLUM04G04370, OGLUM03G39660, OGLUM07G08340, OGLUM08G17780, OGLUM03G10860, OGLUM07G10760, OGLUM07G03360, OGLUM05G14750, OGLUM12G04850, OGLUM03G04480, OGLUM06G27760, OGLUM11G04890, OGLUM12G15910, OGLUM06G07300, OGLUM09G14060, OGLUM02G11040, OGLUM08G00190,
OGLUM03G14610, OGLUM09G17510, OGLUM10G11430, OGLUM01G36850, OGLUM01G13360, OGLUM06G20490, OGLUM05G01670, OGLUM03G16410, OGLUM05G06610, OGLUM03G28810, OGLUM03G09500, OGLUM08G05360, OGLUM10G14970, OGLUM01G02220, OGLUM06G12770, OGLUM05G17980, OGLUM07G18540, OGLUM06G02880, EPlOGLuG00000000796, OGLUM01G42940, EPlOGLuG00000000296, OGLUM02G21640, OGLUM02G07460, OGLUM09G09860, OGLUM12G07070,
OGLUM03G38080, OGLUM07G01510, OGLUM03G40900, OGLUM08G13460, OGLUM07G12020, OGLUM04G16090, OGLUM09G14530, OGLUM06G27280, OGLUM01G12390, OGLUM11G21490, OGLUM08G10960, OGLUM04G29500, OGLUM02G18330, OGLUM03G05210, OGLUM02G30450, OGLUM04G10060, OGLUM03G19940, OGLUM08G07820, OGLUM05G25360, OGLUM05G04150, OGLUM04G19790, OGLUM06G27980, OGLUM02G03480, OGLUM03G34480, OGLUM01G34040,
OGLUM02G20790, OGLUM09G12450, OGLUM02G20690, EPlOGLuG00000002780, OGLUM03G07290, OGLUM10G05080, OGLUM01G26410, OGLUM07G04420, OGLUM06G05100, OGLUM01G39140, OGLUM01G06470, OGLUM02G20670, OGLUM03G04620, OGLUM09G13980, OGLUM02G20460, OGLUM11G17050, OGLUM07G06540, OGLUM08G10950, OGLUM07G22340, OGLUM06G16400, OGLUM01G09120, OGLUM05G10640, OGLUM08G05260, OGLUM01G05480, OGLUM06G12540,
EPlOGLuG00000000798, OGLUM01G01850, OGLUM06G28960, OGLUM06G24460, OGLUM08G08110, OGLUM01G47000, EPlOGLuG00000000309, EPlOGLuG00000000820, OGLUM02G20850, OGLUM01G42790, OGLUM03G23090, OGLUM05G09880, OGLUM09G20250, OGLUM01G07640, OGLUM10G04490, OGLUM10G19480, OGLUM03G01290, OGLUM06G07890, OGLUM02G33380, OGLUM06G19590, OGLUM10G00180, OGLUM07G17870, OGLUM03G28850, EPlOGLuG00000000835, OGLUM01G01860,
OGLUM02G20770, OGLUM02G19050, OGLUM09G13760, OGLUM01G07210, OGLUM01G23010, OGLUM08G21750, OGLUM05G25650, OGLUM02G23250, OGLUM09G20570, OGLUM08G19160, OGLUM12G19070, OGLUM07G14250, OGLUM04G13400, EPlOGLuG00000002943, OGLUM01G18810, OGLUM02G32920, OGLUM02G35960, OGLUM11G14690, OGLUM02G38300, OGLUM03G16640, OGLUM01G23080, OGLUM04G29740, OGLUM11G04050, OGLUM11G12570, OGLUM04G13640,
OGLUM05G25660, OGLUM09G11890, EPlOGLuG00000002579, OGLUM04G00220, OGLUM09G02470, OGLUM08G19630, OGLUM03G33550, EPlOGLuG00000000819, OGLUM04G22240, OGLUM01G17520, OGLUM05G13170, OGLUM02G27850, OGLUM09G18170, OGLUM07G08480, OGLUM09G10590, OGLUM03G07600, OGLUM01G32120, OGLUM07G22520, OGLUM10G02590, OGLUM08G22370, OGLUM04G25470, EPlOGLuG00000001113, OGLUM01G04910, OGLUM07G04170, OGLUM03G10480,
OGLUM04G01740, OGLUM06G08830, OGLUM02G20270, OGLUM01G20330, OGLUM09G17960, OGLUM03G25400, OGLUM05G01310, OGLUM04G12820, OGLUM03G22040, OGLUM03G15950, OGLUM08G04380, OGLUM07G16560, OGLUM11G09120, OGLUM12G16640, OGLUM03G04800, OGLUM06G26470, OGLUM08G18700, OGLUM04G06360, OGLUM06G11580, OGLUM09G12650, OGLUM09G12680, OGLUM06G01550, OGLUM01G01310, OGLUM05G01140, OGLUM03G17850,
EPlOGLuG00000003481, OGLUM07G14240, OGLUM04G12810, OGLUM04G04230, OGLUM05G27850, OGLUM12G18550, OGLUM09G09870, OGLUM11G21470, OGLUM02G23360, OGLUM12G08810, OGLUM06G19800, EPlOGLuG00000000804, EPlOGLuG00000000307, EPlOGLuG00000000837, OGLUM01G48420, OGLUM03G14600, OGLUM02G10310, OGLUM11G19650, OGLUM07G18590, OGLUM05G29010, OGLUM01G02750, OGLUM06G02890, OGLUM01G21190, OGLUM02G19930, OGLUM03G29150,
OGLUM07G22080, OGLUM12G18710, OGLUM07G07660, OGLUM03G02350, EPlOGLuG00000000834, OGLUM02G07220, OGLUM08G09450, OGLUM06G05670, OGLUM09G19430, OGLUM01G44850, OGLUM12G10370, OGLUM09G12130, OGLUM01G14230, OGLUM06G04090, OGLUM06G21620, OGLUM03G38360, OGLUM06G04190, OGLUM05G24980, OGLUM01G38480, OGLUM10G17920, OGLUM04G02940, OGLUM01G46480, OGLUM12G08040, OGLUM02G09900, OGLUM07G13620,
OGLUM05G20780, OGLUM05G23190, OGLUM06G14230, OGLUM08G25470, OGLUM04G01060, OGLUM07G00040, OGLUM06G07670, OGLUM05G03000, OGLUM03G10630, OGLUM09G09910, OGLUM03G33880, EPlOGLuG00000003457, OGLUM06G16210, OGLUM07G06250, OGLUM06G03840, OGLUM07G17790, OGLUM06G21840, OGLUM03G31800, OGLUM11G06980, OGLUM08G18580, OGLUM10G19060, OGLUM08G14540, OGLUM06G19120, OGLUM02G10120, OGLUM01G47980,
OGLUM02G32240, OGLUM11G12650, OGLUM05G05500, OGLUM07G14660, OGLUM02G36530, EPlOGLuG00000000320, OGLUM02G03880, OGLUM02G17050, OGLUM01G18940, OGLUM08G25480, OGLUM10G03190, OGLUM01G12440, OGLUM05G14080, OGLUM07G09330, OGLUM05G12630, OGLUM04G28590, OGLUM03G29770, OGLUM03G17430, OGLUM03G25470, OGLUM01G44000, OGLUM11G14840, OGLUM02G13130, OGLUM03G26770, OGLUM10G17650, OGLUM11G03640,
OGLUM08G01190, OGLUM02G18580, OGLUM03G16630, OGLUM12G01860, OGLUM04G25200, OGLUM05G01840, OGLUM02G35740, OGLUM07G21970, OGLUM04G04480, OGLUM01G13550, OGLUM03G20710, OGLUM03G22090, OGLUM10G07260, OGLUM11G07340, OGLUM07G04990, OGLUM06G28840, OGLUM06G07370, OGLUM11G11330, OGLUM01G39150, OGLUM05G25100, OGLUM05G22390, OGLUM10G18740, OGLUM04G04520, OGLUM05G02990, OGLUM06G25270,
OGLUM07G10410, OGLUM07G02130, OGLUM01G08820, OGLUM10G04160, OGLUM12G05990, OGLUM03G06920, OGLUM02G09510, OGLUM03G04030, OGLUM11G06190, OGLUM08G19460, OGLUM11G20790, OGLUM03G32830, OGLUM12G01420, OGLUM02G21710, OGLUM07G21070, OGLUM09G18810, OGLUM03G35090, OGLUM08G18130, OGLUM01G13520, OGLUM11G00880, OGLUM01G36430, OGLUM04G26270, EPlOGLuG00000002488, OGLUM05G14460, OGLUM02G20480,
EPlOGLuG00000000313, OGLUM01G03410, OGLUM03G08720, OGLUM07G14090, OGLUM03G21960, OGLUM10G06850, OGLUM11G15080, OGLUM05G24330, OGLUM06G11760, OGLUM04G16320, OGLUM02G35530, OGLUM04G07740, OGLUM01G07960, OGLUM03G29160, OGLUM07G20670, OGLUM07G22360, EPlOGLuG00000002267, OGLUM02G08190, OGLUM05G24340, OGLUM03G28460, OGLUM03G32910, OGLUM05G06640, OGLUM04G21990, OGLUM02G03150, OGLUM09G11900,
OGLUM02G35520, OGLUM06G12560, EPlOGLuG00000000317, OGLUM05G14510, OGLUM02G37360, OGLUM03G20540, OGLUM08G01080, OGLUM04G10480, OGLUM05G01380, OGLUM05G25540, OGLUM02G01500, OGLUM01G25660, OGLUM02G01410, OGLUM10G08900, OGLUM01G17140, OGLUM09G13010, OGLUM03G31450, OGLUM01G47430, OGLUM05G21710, OGLUM08G08820, OGLUM04G27860, OGLUM11G07840, OGLUM04G07160, EPlOGLuG00000000324, OGLUM12G20420,
OGLUM02G01020, OGLUM11G21030, OGLUM05G15400, OGLUM03G37060, OGLUM10G17940, OGLUM08G03280, OGLUM06G25960, OGLUM11G05570, OGLUM12G18160, OGLUM12G17190, OGLUM01G20150, OGLUM01G26220, OGLUM07G06120, OGLUM07G24880, OGLUM05G13550, OGLUM12G18760, OGLUM04G03970, OGLUM06G17290, OGLUM05G02980, OGLUM05G15930, OGLUM07G24040, OGLUM12G14360, OGLUM03G01550, OGLUM03G11120, OGLUM10G11100,
OGLUM02G10400, OGLUM03G39720, OGLUM08G05540, OGLUM07G06820, OGLUM11G14140, OGLUM09G05640, OGLUM07G12910, OGLUM01G47520, OGLUM07G24110, EPlOGLuG00000000825, OGLUM06G03130, OGLUM03G20550, OGLUM08G23710, OGLUM02G39070, OGLUM05G19820, OGLUM01G32710, OGLUM10G06570, OGLUM05G17030, OGLUM05G13300, OGLUM01G34380, OGLUM04G06480, EPlOGLuG00000000107, OGLUM06G08410, OGLUM01G10650, OGLUM04G24690,
OGLUM06G24230, EPlOGLuG00000000817, OGLUM03G06840, OGLUM04G26970, OGLUM07G13470, OGLUM02G03620, OGLUM06G08240, OGLUM12G04510, OGLUM04G11860, OGLUM04G20550, OGLUM07G01100, OGLUM03G17240, OGLUM01G01300, OGLUM11G10600, EPlOGLuG00000000823, OGLUM06G10980, OGLUM12G07770, EPlOGLuG00000000325, EPlOGLuG00000001343, OGLUM03G38650, OGLUM06G06490, OGLUM04G18870, OGLUM03G35930, EPlOGLuG00000000344, OGLUM03G06190,
OGLUM12G15790, OGLUM01G34010, OGLUM06G29630, EPlOGLuG00000000346, EPlOGLuG00000000360, OGLUM11G21480, OGLUM03G20390, OGLUM04G25710, OGLUM08G20810, OGLUM01G06490, OGLUM01G06020, OGLUM05G20190, EPlOGLuG00000000321, OGLUM01G48350, OGLUM03G18360, EPlOGLuG00000002028, OGLUM04G10510, OGLUM10G05820, OGLUM06G10460, OGLUM02G20450, OGLUM06G28240, OGLUM05G19310, OGLUM03G09870, OGLUM06G11080, OGLUM10G14010,
OGLUM03G08680, OGLUM11G22760, OGLUM03G11510, OGLUM02G24430, OGLUM04G26250, OGLUM03G01900, OGLUM08G16440, EPlOGLuG00000000058, OGLUM10G17930, OGLUM07G10740, EPlOGLuG00000000295, OGLUM11G14860, OGLUM09G08890, OGLUM09G11180, OGLUM01G01980, OGLUM02G20280, OGLUM02G22190, OGLUM03G11090, OGLUM01G18480, OGLUM10G17360, OGLUM01G30480, OGLUM02G10040, OGLUM05G24500, OGLUM04G22430, OGLUM06G10800,
OGLUM05G26160, OGLUM03G00010, OGLUM08G12940, OGLUM04G30550, OGLUM02G18440, OGLUM02G01190, OGLUM01G37800, OGLUM01G40410, OGLUM01G17100, OGLUM11G16180, OGLUM05G21670, OGLUM07G03950, OGLUM11G12000, EPlOGLuG00000000830, OGLUM03G38530, OGLUM01G43380, EPlOGLuG00000000821, OGLUM10G10620, OGLUM05G21460, OGLUM06G00940, OGLUM10G18890, OGLUM08G03550, OGLUM05G08190, OGLUM03G20700, OGLUM02G18060,
OGLUM03G10970, OGLUM06G08020, OGLUM05G01960, OGLUM02G32260, OGLUM12G21150, OGLUM08G06140, OGLUM03G05540, OGLUM01G18270, OGLUM02G38410, OGLUM07G08250, OGLUM01G44420, EPlOGLuG00000000301, EPlOGLuG00000000362, OGLUM07G02520, OGLUM04G19840, OGLUM01G45840, OGLUM02G37470, OGLUM05G20470, EPlOGLuG00000000833, OGLUM07G16920, EPlOGLuG00000000299, EPlOGLuG00000000799, OGLUM07G06130, OGLUM05G23720, OGLUM06G03330,
EPlOGLuG00000001060, OGLUM09G18750, OGLUM08G05610, OGLUM01G00850, OGLUM06G16270, OGLUM04G20540, OGLUM06G02760, OGLUM06G19210, OGLUM06G08500, OGLUM02G04340, OGLUM03G12330, OGLUM11G17320, OGLUM03G35310, OGLUM03G17280, OGLUM05G02750, OGLUM05G09210, OGLUM08G14720, OGLUM07G26270, OGLUM10G18590, OGLUM05G11980, OGLUM05G04440, OGLUM04G29330, OGLUM06G11320, OGLUM04G14840, OGLUM05G20620,
OGLUM01G03220, OGLUM11G04820, OGLUM08G20950, OGLUM02G39080, OGLUM07G11730, OGLUM07G25570, OGLUM12G13630, OGLUM03G36690, OGLUM05G28520, OGLUM02G37550, EPlOGLuG00000000330, OGLUM08G17980, OGLUM07G04350, OGLUM01G01570, OGLUM06G24900, OGLUM04G12730, OGLUM01G11270, OGLUM08G21610, OGLUM02G19970, OGLUM12G00640, OGLUM02G07990, OGLUM08G18110, OGLUM12G09540, OGLUM10G03570, OGLUM11G16650,
OGLUM08G00400, OGLUM06G03320, OGLUM03G08830, OGLUM10G06620, OGLUM03G10850, OGLUM09G08360, OGLUM01G45930, OGLUM05G25190, OGLUM01G06610, OGLUM06G24130, OGLUM12G15110, OGLUM09G07510, OGLUM08G20790, OGLUM03G24740, OGLUM11G05470, OGLUM01G44610, OGLUM05G22450, OGLUM05G08140, OGLUM09G02750, OGLUM01G10520, OGLUM10G15960, OGLUM09G10710, OGLUM06G11000, OGLUM08G05600, OGLUM02G30650,
OGLUM07G15510, OGLUM10G12350, OGLUM11G03860, OGLUM06G26760, OGLUM03G32740, EPlOGLuG00000000297, OGLUM11G15690, OGLUM05G22600, OGLUM12G04630, OGLUM02G13890, OGLUM11G00090, OGLUM02G16390, OGLUM08G15960, OGLUM06G11890, OGLUM03G27100, OGLUM05G04160, OGLUM04G02690, OGLUM01G01530, OGLUM02G38820
